A KEGG organism pathway
Organism: Cebus imitator (Panamanian white-faced capuchin) (Eukaryotes > Animals > Mammals > Primates)
Derived from the reference map by orthology, which does not show that the pathway is active here.

## Interactions and regulation (reference wiring, genes placed by orthology)
- Key: -> activation, -| inhibition, => induced expression, =| repressed expression, --- binding, -+- dissociation, ..> indirect effect, -/- lost interaction, ... state change.
- MYC => CCND2
- ITGAL/ITGB2 --- ICAM1
- ICAM1 -> HRAS group (HRAS, KRAS, NRAS, 108289201 [NRAS])
- HRAS group -> MAP2K2/108282680 [MAP2K1]
- MAP2K2/108282680 [MAP2K1] -> MAPK1/MAPK3
- ICAM1 --- ITGAL/ITGB2
- CALR -> Calcium cation (indirect effect)
- Calcium cation -> PPP3CA group (PPP3CA, PPP3CB, PPP3CC, PPP3R1, PPP3R2)
- PPP3CA group -> NFATC1 group (NFATC1, NFATC2, NFATC3, NFATC4) (dephosphorylation)
- NFATC1 group => IL2
- CANX -> Calcium cation (indirect effect)
- IL2RB/IL2RG -> JAK1/JAK3
- JAK1/JAK3 -> STAT5A/108289827 [STAT5B] (phosphorylation)
- STAT5A/108289827 [STAT5B] => IL2
- B2M --- 108290578 [MHC1] group (108290578 [MHC1], 108290580 [MHC1], 108290620 [MHC1], 108290621 [MHC1], 108290623 [MHC1], 108290625 [MHC1], 108290634 [MHC1], 108290635 [MHC1], 108297411 [MHC1], 108298047 [MHC1], 108298050 [MHC1], 108298051 [MHC1], 108298501 [MHC1], 108298504 [MHC1], 108298705 [MHC1], 108298732 [MHC1], 108298843 [MHC1], 108298999 [MHC1], 108300114 [MHC1], 119466666 [MHC1], 119468491 [MHC1])
- 108284285 [FDPS] group (108284285 [FDPS], 108299058 [FDPS], 108302311 [FDPS], 108303337 [FDPS], 108305585 [FDPS]) -> HRAS group (indirect effect)
- 108316267 [CDKN2B] -| the complex of CDK4/108304334 [CDK4]/108313247 [CDK4] + CCND1/CCND2/CCND3
- the complex of CDK4/108304334 [CDK4]/108313247 [CDK4] + CCND1/CCND2/CCND3 phosphorylates RB1
- RB1 -+- E2F1/E2F2/E2F3
- MAD2L1 -| CDC20/108299868 [CDC20]
- BUB1B -| JUN
- JUN => MMP7
- ANAPC1 group (ANAPC1, ANAPC2, CDC27, ANAPC4, ANAPC5, CDC16, ANAPC7, CDC23, ANAPC10, ANAPC11, CDC26, ANAPC13, ANAPC15, ANAPC16, 108318067 [APC10], 108312644 [APC13], 108290120 [APC15], 108290174 [APC15], 108314143 [APC15]) -| PTTG2/108286105 [PTTG]; CCNB2 (ubiquitination)
- PTTG2/108286105 [PTTG] -| ESPL1
- ATM/ATR -> CHEK1/CHEK2 (phosphorylation)
- CHEK1/CHEK2 -> TP53 (phosphorylation)
- TP53 => CDKN1A
- CDKN1A -| the complex of CCNA2 group (CCNA2, CCNA1, CCNE1, CCNE2, 108301073 [CCNE]) + CDK2
- the complex of CCNA2 group + CDK2 phosphorylates RB1
- CDKN2A -| the complex of CDK4/108304334 [CDK4]/108313247 [CDK4] + CCND1/CCND2/CCND3
- TNF -> TNFRSF1A
- TNFRSF1A -> MAP3K1; MAP3K3 (indirect effect)
- MAP3K3 -> the complex of IKBKB + IKBKG + CHUK (phosphorylation)
- the complex of IKBKB + IKBKG + CHUK phosphorylates NFKBIA
- NFKBIA -+- NFKB1/RELA
- NFKB1/RELA => IL2; IL2RA; IL15; IL15RA; IL6; CSF2; LTA; BCL2L1; XIAP
- MAP3K1 -> MAP2K4 (phosphorylation)
- MAP2K4 -> MAPK8/MAPK9/MAPK10 (phosphorylation)
- MAPK8/MAPK9/MAPK10 -> JUN (phosphorylation)
- IL1R1/IL1R2 -> MAP3K3 (indirect effect)
- 108291083 [TRBV]/108291134 [TRBV]/108291137 [TRBV] -> MAP3K3 (indirect effect)
- PIK3R2 group (PIK3R2, PIK3R1, PIK3R3, PIK3CD, PIK3CA, PIK3CB) -> Phosphatidylinositol-3,4,5-trisphosphate
- Phosphatidylinositol-3,4,5-trisphosphate -> AKT2/AKT1/AKT3
- AKT2/AKT1/AKT3 -> JUN; the complex of IKBKB + IKBKG + CHUK (indirect effect)
- DLG1 -> PTEN
- PTEN -| Phosphatidylinositol-3,4,5-trisphosphate
- CD3D/CD3E/CD3G -> MAP3K3 (indirect effect)
- LTBR -> MAP3K14 (indirect effect)
- MAP3K14 -> CHUK (phosphorylation)
- CHUK -> RELB/NFKB2
- RELB/NFKB2 => IL2; IL2RA; IL15; IL15RA; IL6; CSF2; LTA; BCL2L1; XIAP
- CD40 -> MAP3K14 (indirect effect)
- TNFRSF13C -> MAP3K14 (indirect effect)
- IKBKG -> CHUK
- TGFB1/TGFB2/TGFB3 -> TGFBR1/TGFBR2
- TGFBR1/TGFBR2 -> SMAD2/SMAD3 (phosphorylation)
- ADCY1 group (ADCY1, ADCY2, ADCY3, ADCY4, ADCY5, ADCY6, ADCY7, ADCY8, ADCY9) -> 3',5'-Cyclic AMP
- 3',5'-Cyclic AMP -> PRKACA group (PRKACA, PRKACB, PRKACG, 108284294 [PKA], 108309036 [PKA])
- PRKACA group -> CREB1 group (CREB1, CREB3L2, CREB3L3, CREB3L4, CREB3L1, CREB3, ATF2, ATF4, CREB5, ATF6B, 108293817 [ATF4]) (phosphorylation)
- CREB1 group => CCND1
- NFYB => 108299883 [MHC2] group (108299883 [MHC2], 108300065 [MHC2], 108300066 [MHC2], 108300070 [MHC2], 108300073 [MHC2], 108300075 [MHC2], 108300083 [MHC2], 108300084 [MHC2], 108300085 [MHC2], 108300086 [MHC2], 108300087 [MHC2], 108300090 [MHC2], 108300091 [MHC2], 108300093 [MHC2], 119470189 [MHC2])
- the complex of SRF + ELK4 group (ELK4, ELK1, SPI1, ETS1, ETS2) => FOS; EGR1; FOSL1; EGR2
- TCF3 => POLB; LCK; BAX/108287107 [BAX]; CDKN2C
- MYC => TERT

## Genes
- 108284285: farnesyl pyrophosphate synthase-like [K00787; EC 2.5.1.1, 2.5.1.10]
- 108299058: farnesyl pyrophosphate synthase-like isoform X1 [K00787; EC 2.5.1.1, 2.5.1.10]
- 108302311: farnesyl pyrophosphate synthase [K00787; EC 2.5.1.1, 2.5.1.10]
- 108303337: farnesyl pyrophosphate synthase-like [K00787; EC 2.5.1.1, 2.5.1.10]
- 108305585: farnesyl pyrophosphate synthase-like [K00787; EC 2.5.1.1, 2.5.1.10]
- PIK3CD (108286022): phosphatidylinositol 4,5-bisphosphate 3-kinase catalytic subunit delta isoform isoform X1 [K00922; EC 2.7.1.153]
- PIK3CA (108287732): phosphatidylinositol 4,5-bisphosphate 3-kinase catalytic subunit alpha isoform [K00922; EC 2.7.1.153]
- PIK3CB (108300786): phosphatidylinositol 4,5-bisphosphate 3-kinase catalytic subunit beta isoform isoform X1 [K00922; EC 2.7.1.153]
- PTEN (108309821): phosphatidylinositol 3,4,5-trisphosphate 3-phosphatase and dual-specificity protein phosphatase PTEN isoform X2 [K01110; EC 3.1.3.16, 3.1.3.48, 3.1.3.67]
- MMP7 (108315427): matrilysin [K01397; EC 3.4.24.23]
- 108304334: LOW QUALITY PROTEIN: cyclin-dependent kinase 4-like [K02089; EC 2.7.11.22]
- CDK4 (108309741): cyclin-dependent kinase 4 [K02089; EC 2.7.11.22]
- 108313247: cyclin-dependent kinase 4-like [K02089; EC 2.7.11.22]
- BAX (108283911): apoptosis regulator BAX [K02159]
- 108287107: apoptosis regulator BAX [K02159]
- BUB3 (108282107): mitotic checkpoint protein BUB3 isoform X1 [K02180]
- CDK2 (108296806): cyclin-dependent kinase 2 isoform X1 [K02206; EC 2.7.11.22]
- CHEK1 (108300793): serine/threonine-protein kinase Chk1 isoform X1 [K02216; EC 2.7.11.1]
- POLB (108316187): DNA polymerase beta isoform X1 [K02330; EC 2.7.7.7, 4.2.99.-]
- ESPL1 (108284855): separin [K02365; EC 3.4.22.49]
- MAD2L1 (108281871): mitotic spindle assembly checkpoint protein MAD2A [K02537]
- NFKB1 (108289254): nuclear factor NF-kappa-B p105 subunit isoform X1 [K02580]
- PIK3R2 (108284538): phosphatidylinositol 3-kinase regulatory subunit beta [K02649]
- PIK3R1 (108295514): phosphatidylinositol 3-kinase regulatory subunit alpha isoform X1 [K02649]
- PIK3R3 (108312772): phosphatidylinositol 3-kinase regulatory subunit gamma isoform X1 [K02649]
- ETS1 (108300675): C-ets-1 [K02678]
- HRAS (108288791): GTPase HRas isoform X1 [K02833]
- TBPL1 (108284001): TATA box-binding protein-like 1 [K03120]
- TBPL2 (108294070): TATA box-binding protein-like 2 [K03120]
- TBP (108295249): TATA-box-binding protein isoform X1 [K03120]
- TNF (108299857): tumor necrosis factor [K03156]
- TNFRSF1A (108316345): tumor necrosis factor receptor superfamily member 1A [K03158]
- LTBR (108316346): tumor necrosis factor receptor superfamily member 3 isoform X1 [K03159]
- CD40 (108313050): tumor necrosis factor receptor superfamily member 5 isoform X1 [K03160]
- ANAPC1 (108281220): anaphase-promoting complex subunit 1 [K03348]
- ANAPC2 (108287253): anaphase-promoting complex subunit 2 [K03349]
- CDC27 (108318299): cell division cycle protein 27 homolog isoform X1 [K03350]
- ANAPC4 (108296042): anaphase-promoting complex subunit 4 isoform X1 [K03351]
- ANAPC5 (108315126): anaphase-promoting complex subunit 5 isoform X1 [K03352]
- CDC16 (108296311): cell division cycle protein 16 homolog isoform X1 [K03353]
- ANAPC7 (108313520): anaphase-promoting complex subunit 7 isoform X1 [K03354]
- CDC23 (108284262): cell division cycle protein 23 homolog isoform X1 [K03355]
- ANAPC10 (108308675): anaphase-promoting complex subunit 10 isoform X1 [K03357]
- 108318067: anaphase-promoting complex subunit 10-like [K03357]
- ANAPC11 (108301657): anaphase-promoting complex subunit 11 [K03358]
- CDC26 (108305514): anaphase-promoting complex subunit CDC26 [K03359]
- 108299868: LOW QUALITY PROTEIN: cell division cycle protein 20 homolog [K03363]
- CDC20 (108313283): cell division cycle protein 20 homolog [K03363]
- PRKACA (108281936): cAMP-dependent protein kinase catalytic subunit alpha isoform X1 [K04345; EC 2.7.11.11]
- PRKACB (108283458): cAMP-dependent protein kinase catalytic subunit beta isoform X1 [K04345; EC 2.7.11.11]
- 108284294: LOW QUALITY PROTEIN: cAMP-dependent protein kinase catalytic subunit gamma-like [K04345; EC 2.7.11.11]
- 108309036: LOW QUALITY PROTEIN: cAMP-dependent protein kinase catalytic subunit gamma-like [K04345; EC 2.7.11.11]
- PRKACG (108314512): LOW QUALITY PROTEIN: cAMP-dependent protein kinase catalytic subunit gamma [K04345; EC 2.7.11.11]
- PPP3CA (108291170): serine/threonine-protein phosphatase 2B catalytic subunit alpha isoform isoform X1 [K04348; EC 3.1.3.16]
- PPP3CB (108296938): serine/threonine-protein phosphatase 2B catalytic subunit beta isoform isoform X1 [K04348; EC 3.1.3.16]
- PPP3CC (108318563): serine/threonine-protein phosphatase 2B catalytic subunit gamma isoform isoform X1 [K04348; EC 3.1.3.16]
- 108282680: dual specificity mitogen-activated protein kinase kinase 1-like [K04368; EC 2.7.12.2]
- MAP2K2 (108288453): dual specificity mitogen-activated protein kinase kinase 2 [K04369; EC 2.7.12.2]
- MAPK1 (108296197): mitogen-activated protein kinase 1 [K04371; EC 2.7.11.24]
- MAPK3 (108296669): mitogen-activated protein kinase 3 [K04371; EC 2.7.11.24]
- 108293817: cyclic AMP-dependent transcription factor ATF-4 [K04374]
- ATF4 (108315292): cyclic AMP-dependent transcription factor ATF-4 [K04374]
- ELK1 (108295535): ETS domain-containing protein Elk-1 [K04375]
- ELK4 (108302062): ETS domain-containing protein Elk-4 [K04376]
- MYC (108283896): myc proto-oncogene protein [K04377]
- SRF (108317121): serum response factor [K04378]
- FOS (108304440): proto-oncogene c-Fos [K04379]
- IL1R1 (108317428): interleukin-1 receptor type 1 isoform X1 [K04386]
- IL1R2 (108317430): LOW QUALITY PROTEIN: interleukin-1 receptor type 2 [K04387]
- TGFBR2 (108299396): TGF-beta receptor type-2 isoform X1 [K04388; EC 2.7.11.30]
- MAP3K1 (108317984): mitogen-activated protein kinase kinase kinase 1 [K04416; EC 2.7.11.25]
- MAP3K3 (108318261): mitogen-activated protein kinase kinase kinase 3 isoform X1 [K04421; EC 2.7.11.25]
- MAP2K4 (108306463): dual specificity mitogen-activated protein kinase kinase 4 isoform X1 [K04430; EC 2.7.12.2]
- MAPK8 (108286678): mitogen-activated protein kinase 8 isoform X1 [K04440; EC 2.7.11.24]
- MAPK9 (108295228): mitogen-activated protein kinase 9 isoform X2 [K04440; EC 2.7.11.24]
- MAPK10 (108315696): mitogen-activated protein kinase 10 isoform X1 [K04440; EC 2.7.11.24]
- NFATC1 (108286599): nuclear factor of activated T-cells, cytoplasmic 1 isoform X1 [K04446]
- JUN (108314896): transcription factor AP-1 [K04448]
- ATF2 (108311016): cyclic AMP-dependent transcription factor ATF-2 isoform X1 [K04450]
- TP53 (108306559): cellular tumor antigen p53 isoform X1 [K04451]
- AKT2 (108285792): RAC-beta serine/threonine-protein kinase isoform X1 [K04456; EC 2.7.11.1]
- AKT1 (108287186): RAC-alpha serine/threonine-protein kinase [K04456; EC 2.7.11.1]
- AKT3 (108306856): RAC-gamma serine/threonine-protein kinase isoform X1 [K04456; EC 2.7.11.1]
- MAP3K14 (108318325): mitogen-activated protein kinase kinase kinase 14 [K04466; EC 2.7.11.25]
- CHUK (108306378): inhibitor of nuclear factor kappa-B kinase subunit alpha [K04467; EC 2.7.11.10]
- NFKB2 (108306313): nuclear factor NF-kappa-B p100 subunit isoform X1 [K04469]
- CREBBP (108286559): CREB-binding protein isoform X1 [K04498; EC 2.3.1.48]
- EP300 (108290506): histone acetyltransferase p300 isoform X1 [K04498; EC 2.3.1.48]
- SMAD2 (108305119): mothers against decapentaplegic homolog 2 [K04500]
- SMAD4 (108305081): mothers against decapentaplegic homolog 4 [K04501]
- FOSL1 (108310386): fos-like antigen 1 [K04502]
- CCND1 (108294139): G1/S-specific cyclin-D1 [K04503]
- BCL2L1 (108293471): bcl-2-like protein 1 [K04570]
- TGFBR1 (108303878): TGF-beta receptor type-1 isoform X1 [K04674; EC 2.7.11.30]
- 108316267: cyclin-dependent kinase inhibitor 2B [K04685]
- XIAP (108281831): E3 ubiquitin-protein ligase XIAP isoform X1 [K04725; EC 2.3.2.27]
- ATM (108316892): serine-protein kinase ATM [K04728; EC 2.7.11.1]
- NFKBIA (108306065): NF-kappa-B inhibitor alpha [K04734]
- RELA (108310400): transcription factor p65 isoform X2 [K04735]
- IL2RA (108292344): interleukin-2 receptor subunit alpha [K05068]
- IL2RB (108289466): interleukin-2 receptor subunit beta isoform X2 [K05069]
- IL2RG (108294787): cytokine receptor common subunit gamma isoform X2 [K05070]
- IL15RA (108292343): interleukin-15 receptor subunit alpha isoform X1 [K05074]
- TNFRSF13C (108290482): tumor necrosis factor receptor superfamily member 13C isoform X1 [K05151]
- IL6 (108303199): interleukin-6 isoform X1 [K05405]
- CSF2 (108307021): granulocyte-macrophage colony-stimulating factor [K05427]
- IL2 (108297648): interleukin-2 [K05429]
- IL15 (108308514): interleukin-15 isoform X1 [K05433]
- LTA (108299859): lymphotoxin-alpha [K05468]
- ITGAL (108293872): LOW QUALITY PROTEIN: integrin alpha-L [K05718]
- TSPO (108296431): translocator protein [K05770]
- LCK (108303945): tyrosine-protein kinase Lck isoform X1 [K05856; EC 2.7.10.2]
- VDAC1 (108307148): voltage-dependent anion-selective channel protein 1 [K05862]
- SLC25A4 (108288126): solute carrier family 25 (mitochondrial adenine nucleotide translocator), member 4/5/6/31 [K05863]
- SLC25A5 (108291057): solute carrier family 25 (mitochondrial adenine nucleotide translocator), member 4/5/6/31 [K05863]
- SLC25A6 (108296379): solute carrier family 25 (mitochondrial adenine nucleotide translocator), member 4/5/6/31 [K05863]
- 108305541: solute carrier family 25 (mitochondrial adenine nucleotide translocator), member 4/5/6/31 [K05863]
- 108313779: solute carrier family 25 (mitochondrial adenine nucleotide translocator), member 4/5/6/31 [K05863]
- SLC25A31 (108314044): solute carrier family 25 (mitochondrial adenine nucleotide translocator), member 4/5/6/31 [K05863]
- 108314920: solute carrier family 25 (mitochondrial adenine nucleotide translocator), member 4/5/6/31 [K05863]
- 108318293: solute carrier family 25 (mitochondrial adenine nucleotide translocator), member 4/5/6/31 [K05863]
- CREB1 (108316708): cyclic AMP-responsive element-binding protein 1 isoform X1 [K05870]
- KAT2A (108289834): histone acetyltransferase KAT2A [K06062; EC 2.3.1.48]
- KAT2B (108299937): histone acetyltransferase KAT2B isoform X1 [K06062; EC 2.3.1.48]
- PPP3R1 (108299682): calcineurin subunit B type 1 isoform X1 [K06268]
- PPP3R2 (108303844): calcineurin subunit B type 2 [K06268]
- TLN2 (108287654): talin-2 isoform X1 [K06271]
- TLN1 (108314248): talin-1 [K06271]
- CD3D (108300597): T-cell surface glycoprotein CD3 delta chain isoform X1 [K06450]
- CD3E (108300594): T-cell surface glycoprotein CD3 epsilon chain [K06451]
- CD3G (108300596): T-cell surface glycoprotein CD3 gamma chain [K06452]
- CD4 (108295007): T-cell surface glycoprotein CD4 [K06454]
- ITGB2 (108311252): integrin beta-2 [K06464]
- ICAM1 (108283590): intercellular adhesion molecule 1 [K06490]
- RB1 (108309540): retinoblastoma-associated protein isoform X1 [K06618]
- E2F3 (108314944): transcription factor E2F3 isoform X3 [K06620]
- CDKN2A (108316279): cyclin-dependent kinase inhibitor 2A isoform X2 [K06621]
- CDKN2C (108318024): cyclin-dependent kinase 4 inhibitor C [K06622]
- CDKN1A (108299987): cyclin-dependent kinase inhibitor 1 [K06625]
- CCNE1 (108283527): G1/S-specific cyclin-E1 isoform X1 [K06626]
- 108301073: G1/S-specific cyclin-E1-like [K06626]
- CCNE2 (108310921): G1/S-specific cyclin-E2 [K06626]
- CCNA2 (108281889): cyclin-A2 [K06627]
- CCNA1 (108310820): cyclin-A1 [K06627]
- 108286105: securin [K06635]
- PTTG2 (108303417): LOW QUALITY PROTEIN: securin-2 [K06635]
- BUB1B (108306103): mitotic checkpoint serine/threonine-protein kinase BUB1 beta [K06637; EC 2.7.11.1]
- ATR (108300826): serine/threonine-protein kinase ATR isoform X2 [K06640; EC 2.7.11.1]
- CHEK2 (108290013): serine/threonine-protein kinase Chk2 isoform X1 [K06641; EC 2.7.11.1]
- NRP1 (108309190): neuropilin 1 [K06724]
- 108290578: saoe class I histocompatibility antigen, A alpha chain-like [K06751]
- 108290580: saoe class I histocompatibility antigen, A alpha chain-like [K06751]
- 108290620: saoe class I histocompatibility antigen, A alpha chain-like isoform X1 [K06751]
- 108290621: saoe class I histocompatibility antigen, A alpha chain isoform X1 [K06751]
- 108290623: saoe class I histocompatibility antigen, A alpha chain-like isoform X1 [K06751]
- 108290625: saoe class I histocompatibility antigen, A alpha chain-like isoform X1 [K06751]
- 108290634: saoe class I histocompatibility antigen, A alpha chain-like [K06751]
- 108290635: mamu class I histocompatibility antigen, alpha chain F-like isoform X1 [K06751]
- 108297411: patr class I histocompatibility antigen, A-2 alpha chain isoform X2 [K06751]
- 108298047: HLA class I histocompatibility antigen, alpha chain G-like isoform X1 [K06751]
- 108298050: saoe class I histocompatibility antigen, A alpha chain-like isoform X4 [K06751]
- 108298051: HLA class I histocompatibility antigen, B alpha chain-like [K06751]
- 108298501: patr class I histocompatibility antigen, A-126 alpha chain-like isoform X4 [K06751]
- 108298504: patr class I histocompatibility antigen, A-126 alpha chain-like isoform X1 [K06751]
- 108298705: class I histocompatibility antigen, Gogo-C*0202 alpha chain-like isoform X1 [K06751]
- 108298732: HLA class I histocompatibility antigen, B alpha chain-like isoform X1 [K06751]
- 108298843: patr class I histocompatibility antigen, CH28 alpha chain-like isoform X3 [K06751]
- 108298999: class I histocompatibility antigen, Gogo-B*0102 alpha chain-like [K06751]
- 108300114: class I histocompatibility antigen, Gogo-C*0101/C*0102 alpha chain-like isoform X2 [K06751]
- 119466666: popy Class I histocompatibility antigen, A-1 alpha chain-like isoform X2 [K06751]
- 119468491: patr class I histocompatibility antigen, B-1 alpha chain-like [K06751]
- 108299883: LOW QUALITY PROTEIN: HLA class II histocompatibility antigen, DQ beta 2 chain-like [K06752]
- 108300065: HLA class II histocompatibility antigen, DP beta 1 chain isoform X1 [K06752]
- 108300066: HLA class II histocompatibility antigen, DP alpha 1 chain [K06752]
- 108300070: HLA class II histocompatibility antigen, DO alpha chain [K06752]
- 108300073: HLA class II histocompatibility antigen, DM alpha chain [K06752]
- 108300075: HLA class II histocompatibility antigen, DM beta chain [K06752]
- 108300083: HLA class II histocompatibility antigen, DQ beta 1 chain isoform X1 [K06752]
- 108300084: HLA class II histocompatibility antigen, DQ beta 1 chain-like isoform X1 [K06752]
- 108300085: HLA class II histocompatibility antigen, DQ alpha 2 chain [K06752]
- 108300086: HLA class II histocompatibility antigen, DQ alpha 1 chain [K06752]
- 108300087: HLA class II histocompatibility antigen, DQ alpha 2 chain-like [K06752]
- 108300090: HLA class II histocompatibility antigen, DR beta 3 chain isoform X1 [K06752]
- 108300091: HLA class II histocompatibility antigen, DRB1 beta chain [K06752]
- 108300093: HLA class II histocompatibility antigen, DR alpha chain [K06752]
- 119470189: HLA class II histocompatibility antigen, DO beta chain isoform X1 [K06752]
- IKBKB (108316185): inhibitor of nuclear factor kappa-B kinase subunit beta isoform X1 [K07209; EC 2.7.11.10]
- IKBKG (108298093): NF-kappa-B essential modulator isoform X1 [K07210]
- SLC2A1 (108313370): solute carrier family 2, facilitated glucose transporter member 1 [K07299]
- KRAS (108300272): GTPase KRas isoform X2 [K07827]
- 108289201: GTPase NRas-like [K07828]
- NRAS (108301162): GTPase NRas isoform X2 [K07828]
- RAN (108286585): GTP-binding nuclear protein Ran isoform X1 [K07936]
- 108303766: GTP-binding nuclear protein Ran-like [K07936]
- ADCY1 (108301433): adenylate cyclase type 1 [K08041; EC 4.6.1.1]
- ADCY2 (108281387): adenylate cyclase type 2 [K08042; EC 4.6.1.1]
- ADCY3 (108303190): adenylate cyclase type 3 isoform X1 [K08043; EC 4.6.1.1]
- ADCY4 (108297937): adenylate cyclase type 4 isoform X2 [K08044; EC 4.6.1.1]
- ADCY5 (108288965): adenylate cyclase type 5 isoform X1 [K08045; EC 4.6.1.1]
- ADCY6 (108316024): LOW QUALITY PROTEIN: adenylate cyclase type 6 [K08046; EC 4.6.1.1]
- ADCY7 (108305477): adenylate cyclase type 7 [K08047; EC 4.6.1.1]
- ADCY8 (108283815): adenylate cyclase type 8 isoform X1 [K08048; EC 4.6.1.1]
- ADCY9 (108286553): adenylate cyclase type 9 isoform X1 [K08049; EC 4.6.1.1]
- CANX (108295209): calnexin [K08054]
- B2M (108316057): beta-2-microglobulin [K08055]
- CALR (108282029): calreticulin [K08057]
- NFYB (108312464): nuclear transcription Y subunit beta [K08065]
- TRRAP (108307871): transformation/transcription domain-associated protein [K08874]
- CREB5 (108303281): cyclic AMP-responsive element-binding protein 5 isoform X2 [K09047]
- CREB3L2 (108286451): cyclic AMP-responsive element-binding protein 3-like protein 2 isoform X1 [K09048]
- CREB3L3 (108288452): cyclic AMP-responsive element-binding protein 3-like protein 3 isoform X1 [K09048]
- CREB3L4 (108292437): cyclic AMP-responsive element-binding protein 3-like protein 4 [K09048]
- CREB3L1 (108304874): cyclic AMP-responsive element-binding protein 3-like protein 1 [K09048]
- CREB3 (108314253): cyclic AMP-responsive element-binding protein 3 isoform X1 [K09048]
- ATF6B (108299802): cyclic AMP-dependent transcription factor ATF-6 beta isoform X1 [K09049]
- TCF3 (108293140): transcription factor E2-alpha isoform X2 [K09063]
- EGR1 (108284255): early growth response protein 1 [K09203]
- RELB (108285322): transcription factor RelB [K09253]
- MSX2 (108309039): homeobox protein MSX [K09341]
- MSX1 (108311643): homeobox protein MSX [K09341]
- E2F2 (108308638): transcription factor E2F2 [K09389]
- SPI1 (108304844): transcription factor PU.1 isoform X1 [K09438]
- CCND2 (108316314): G1/S-specific cyclin-D2 [K10151]
- CCND3 (108317085): G1/S-specific cyclin-D3 isoform X1 [K10152]
- 108291083: T-cell receptor beta chain V region [K10785]
- 108291134: T-cell receptor beta chain V region [K10785]
- 108291137: T-cell receptor beta chain V region [K10785]
- TERT (108294169): telomerase reverse transcriptase [K11126; EC 2.7.7.49]
- JAK1 (108313230): tyrosine-protein kinase JAK1 [K11217; EC 2.7.10.2]
- JAK3 (108284528): tyrosine-protein kinase JAK3 isoform X1 [K11218; EC 2.7.10.2]
- STAT5A (108289825): signal transducer and activator of transcription 5A [K11223]
- 108289827: signal transducer and activator of transcription 5B isoform X1 [K11224]
- KAT5 (108310396): histone acetyltransferase KAT5 isoform X2 [K11304; EC 2.3.1.48]
- DLG1 (108300264): disks large homolog 1 isoform X1 [K12076]
- ANAPC13 (108284353): anaphase-promoting complex subunit 13 [K12456]
- 108312644: anaphase-promoting complex subunit 13-like [K12456]
- EGR2 (108313780): early growth response protein 2 [K12496]
- TGFB1 (108285710): transforming growth factor beta-1 proprotein [K13375]
- TGFB2 (108302657): transforming growth factor beta-2 proprotein isoform X1 [K13376]
- TGFB3 (108304431): transforming growth factor beta-3 proprotein isoform X1 [K13377]
- XPO1 (108315593): exportin-1 [K14290]
- VDAC2 (108281215): voltage-dependent anion-selective channel protein 2 [K15040]
- VDAC3 (108316189): voltage-dependent anion-selective channel protein 3 isoform X1 [K15041]
- RANBP3 (108304240): Ran-binding protein 3 [K15304]
- VAC14 (108294394): vacuole morphology and inheritance protein 14 [K15305]
- RANBP1 (108291621): Ran-binding protein 1 [K15306]
- GPS2 (108306591): G protein pathway suppressor 2 [K15307]
- ZFP36 (108285703): mRNA decay activator protein ZFP36 [K15308]
- CRTC1 (108284564): CREB-regulated transcription coactivator 1 [K15309]
- 108293930: CREB-regulated transcription coactivator 1 [K15309]
- CRTC2 (108292494): CREB-regulated transcription coactivator 2 [K16333]
- CRTC3 (108287590): CREB-regulated transcription coactivator 3 [K16334]
- NFATC2 (108281338): nuclear factor of activated T-cells, cytoplasmic 2 isoform X1 [K17332]
- NFATC3 (108311834): nuclear factor of activated T-cells, cytoplasmic 3 isoform X1 [K17333]
- NFATC4 (108297924): nuclear factor of activated T-cells, cytoplasmic 4 [K17334]
- E2F1 (108292968): transcription factor E2F1 [K17454]
- CCNB2 (108306824): G2/mitotic-specific cyclin-B2 [K21770]
- ETS2 (108302581): C-ets-2 [K21932]
- SMAD3 (108282687): mothers against decapentaplegic homolog 3 [K23605]
- 108290120: anaphase-promoting complex subunit 15-like [K25228]
- 108290174: anaphase-promoting complex subunit 15-like [K25228]
- ANAPC15 (108307522): anaphase-promoting complex subunit 15 isoform X1 [K25228]
- 108314143: anaphase-promoting complex subunit 15-like [K25228]
- ANAPC16 (108318145): anaphase-promoting complex subunit 16 [K25229]

This pathway is Human T-cell leukemia virus 1 infection - Cebus imitator (Panamanian white-faced capuchin).
KEGG pathway cimi05166
Class: Human Diseases > Infectious disease: viral

Human T-cell leukemia virus type 1 (HTLV-1) is a pathogenic retrovirus that is associated with adult T-cell leukemia/lymphoma (ATL). It is also strongly implicated in non-neoplastic chronic inflammatory diseases such as HTLV-1-associated myelopathy/tropical spastic paraparesis (HAM/TSP). Expression of Tax, a viral regulatory protein is critical to the pathogenesis. Tax is a transcriptional co-factor that interfere several signaling pathways related to anti-apoptosis or cell proliferation. The modulation of the signaling by Tax involve its binding to transcription factors like CREB/ATF, NF-kappa B, and SRF.
